# Cagra.3834s0005 targets (part 1 of 2)

Organism: Capsella grandiflora
Source: PlantRegMap
Method: promoter motif matches that lie in conserved elements or pass the FunTFBS conservation filter

Targets with a functional binding site (FunTFBS) (350):
Cagra.0001s0002, Cagra.0003s0006, Cagra.0043s0006, Cagra.0050s0013, Cagra.0050s0021, Cagra.0050s0033, Cagra.0050s0039, Cagra.0084s0006, Cagra.0084s0007, Cagra.0084s0068, Cagra.0084s0091, Cagra.0133s0027, Cagra.0133s0031, Cagra.0133s0084, Cagra.0154s0025, Cagra.0154s0034, Cagra.0202s0016, Cagra.0202s0027, Cagra.0210s0004, Cagra.0210s0018, Cagra.0216s0043, Cagra.0228s0020, Cagra.0228s0028, Cagra.0228s0058, Cagra.0248s0065,
Cagra.0248s0076, Cagra.0288s0011, Cagra.0301s0116, Cagra.0316s0019, Cagra.0316s0026, Cagra.0316s0039, Cagra.0334s0011, Cagra.0342s0010, Cagra.0342s0011, Cagra.0342s0031, Cagra.0352s0034, Cagra.0380s0036, Cagra.0380s0050, Cagra.0380s0083, Cagra.0402s0010, Cagra.0402s0021, Cagra.0402s0058, Cagra.0404s0008, Cagra.0404s0012, Cagra.0430s0008, Cagra.0430s0048, Cagra.0430s0049, Cagra.0434s0016, Cagra.0434s0025, Cagra.0448s0005,
Cagra.0483s0054, Cagra.0495s0072, Cagra.0495s0073, Cagra.0534s0046, Cagra.0537s0008, Cagra.0537s0022, Cagra.0551s0038, Cagra.0562s0047, Cagra.0562s0051, Cagra.0567s0011, Cagra.0568s0050, Cagra.0568s0059, Cagra.0568s0122, Cagra.0568s0135, Cagra.0569s0005, Cagra.0578s0024, Cagra.0578s0071, Cagra.0596s0002, Cagra.0596s0036, Cagra.0608s0003, Cagra.0612s0011, Cagra.0612s0108, Cagra.0618s0010, Cagra.0635s0008, Cagra.0635s0009,
Cagra.0664s0007, Cagra.0664s0039, Cagra.0664s0058, Cagra.0666s0018, Cagra.0684s0044, Cagra.0686s0022, Cagra.0690s0003, Cagra.0690s0010, Cagra.0690s0038, Cagra.0690s0049, Cagra.0698s0023, Cagra.0712s0022, Cagra.0712s0032, Cagra.0716s0018, Cagra.0716s0027, Cagra.0716s0029, Cagra.0716s0057, Cagra.0736s0034, Cagra.0736s0037, Cagra.0769s0024, Cagra.0779s0012, Cagra.0787s0004, Cagra.0796s0028, Cagra.0799s0007, Cagra.0799s0025,
Cagra.0824s0027, Cagra.0839s0004, Cagra.0844s0012, Cagra.0873s0003, Cagra.0888s0003, Cagra.0891s0018, Cagra.0891s0019, Cagra.0891s0099, Cagra.0894s0012, Cagra.0897s0002, Cagra.0897s0015, Cagra.0914s0018, Cagra.0914s0019, Cagra.0914s0020, Cagra.0917s0042, Cagra.0917s0055, Cagra.0926s0039, Cagra.0926s0123, Cagra.0946s0035, Cagra.0946s0036, Cagra.0951s0002, Cagra.0982s0006, Cagra.0993s0025, Cagra.10198s0001, Cagra.1036s0031,
Cagra.1036s0041, Cagra.1036s0070, Cagra.10427s0040, Cagra.10445s0008, Cagra.10745s0006, Cagra.10745s0007, Cagra.1080s0016, Cagra.1085s0050, Cagra.1085s0075, Cagra.1105s0003, Cagra.1131s0026, Cagra.11446s0002, Cagra.1157s0003, Cagra.1201s0002, Cagra.1202s0007, Cagra.1211s0001, Cagra.12206s0008, Cagra.1225s0019, Cagra.1225s0106, Cagra.1226s0050, Cagra.1226s0052, Cagra.12385s0010, Cagra.12398s0008, Cagra.1261s0027, Cagra.1262s0001,
Cagra.12804s0008, Cagra.1301s0007, Cagra.13142s0001, Cagra.1361s0028, Cagra.1361s0030, Cagra.1361s0031, Cagra.1361s0035, Cagra.1361s0036, Cagra.1372s0008, Cagra.1383s0006, Cagra.1383s0038, Cagra.1383s0039, Cagra.1390s0021, Cagra.1393s0007, Cagra.14982s0010, Cagra.15036s0005, Cagra.15036s0028, Cagra.15036s0046, Cagra.15036s0053, Cagra.15046s0001, Cagra.15046s0002, Cagra.1508s0083, Cagra.1517s0028, Cagra.1517s0029, Cagra.15243s0002,
Cagra.15243s0007, Cagra.1561s0007, Cagra.1582s0005, Cagra.1595s0033, Cagra.1595s0035, Cagra.16136s0001, Cagra.1613s0001, Cagra.1629s0082, Cagra.1642s0010, Cagra.1642s0034, Cagra.1655s0012, Cagra.1670s0003, Cagra.1670s0024, Cagra.1671s0001, Cagra.1671s0011, Cagra.1671s0070, Cagra.1671s0089, Cagra.1671s0164, Cagra.1671s0168, Cagra.1671s0274, Cagra.1696s0011, Cagra.17103s0001, Cagra.1725s0057, Cagra.1725s0093, Cagra.1725s0112,
Cagra.1742s0017, Cagra.1757s0005, Cagra.1757s0015, Cagra.1761s0007, Cagra.1822s0032, Cagra.1822s0080, Cagra.1876s0007, Cagra.18779s0001, Cagra.18779s0003, Cagra.1891s0016, Cagra.1917s0020, Cagra.1961s0077, Cagra.1968s0065, Cagra.1968s0076, Cagra.1968s0140, Cagra.1968s0154, Cagra.2021s0005, Cagra.20893s0006, Cagra.2097s0003, Cagra.2098s0020, Cagra.2104s0002, Cagra.2107s0002, Cagra.2117s0012, Cagra.21650s0001, Cagra.2174s0001,
Cagra.2175s0007, Cagra.2179s0030, Cagra.21883s0002, Cagra.2197s0011, Cagra.2197s0046, Cagra.2240s0009, Cagra.2240s0010, Cagra.2306s0024, Cagra.2310s0015, Cagra.2315s0006, Cagra.2350s0040, Cagra.2364s0001, Cagra.2383s0003, Cagra.2418s0020, Cagra.2418s0028, Cagra.2438s0029, Cagra.2438s0034, Cagra.2438s0038, Cagra.2438s0039, Cagra.2438s0041, Cagra.2481s0017, Cagra.2492s0001, Cagra.2495s0029, Cagra.2515s0062, Cagra.2515s0063,
Cagra.2519s0026, Cagra.2519s0027, Cagra.2519s0035, Cagra.2519s0053, Cagra.2625s0002, Cagra.2637s0006, Cagra.2637s0008, Cagra.2641s0021, Cagra.2766s0005, Cagra.2767s0007, Cagra.2771s0005, Cagra.2826s0013, Cagra.2848s0059, Cagra.2849s0007, Cagra.2925s0018, Cagra.2954s0010, Cagra.2991s0044, Cagra.2991s0059, Cagra.3134s0009, Cagra.3166s0006, Cagra.3198s0003, Cagra.3262s0023, Cagra.3285s0008, Cagra.3344s0002, Cagra.3348s0001,
Cagra.3467s0008, Cagra.3467s0044, Cagra.3501s0020, Cagra.3501s0116, Cagra.3501s0161, Cagra.3527s0049, Cagra.3648s0001, Cagra.3678s0002, Cagra.3694s0001, Cagra.3694s0004, Cagra.3696s0010, Cagra.3745s0024, Cagra.3775s0003, Cagra.3784s0003, Cagra.3957s0006, Cagra.3960s0006, Cagra.4031s0005, Cagra.4031s0023, Cagra.4091s0031, Cagra.4093s0017, Cagra.4138s0014, Cagra.4243s0001, Cagra.4243s0002, Cagra.4243s0027, Cagra.4247s0004,
Cagra.4290s0003, Cagra.4326s0001, Cagra.4395s0036, Cagra.4395s0124, Cagra.4395s0213, Cagra.4410s0002, Cagra.4627s0003, Cagra.4739s0017, Cagra.4739s0018, Cagra.4894s0022, Cagra.4961s0006, Cagra.5013s0002, Cagra.5249s0010, Cagra.5323s0011, Cagra.5416s0003, Cagra.5494s0006, Cagra.5557s0007, Cagra.5647s0008, Cagra.5647s0014, Cagra.5742s0005, Cagra.5742s0015, Cagra.5905s0003, Cagra.6011s0001, Cagra.6160s0016, Cagra.6160s0035,
Cagra.6254s0010, Cagra.6254s0026, Cagra.6400s0003, Cagra.6622s0007, Cagra.6624s0008, Cagra.6748s0009, Cagra.6757s0001, Cagra.6942s0033, Cagra.6942s0045, Cagra.6943s0003, Cagra.7524s0001, Cagra.7526s0008, Cagra.8005s0014, Cagra.8005s0020, Cagra.8209s0005, Cagra.8472s0003, Cagra.8477s0008, Cagra.8967s0010, Cagra.8996s0014, Cagra.9104s0002, Cagra.9217s0019, Cagra.9490s0015, Cagra.9501s0008, Cagra.9501s0015, Cagra.9568s0004

Targets with a motif in a conserved element (2113):
Cagra.0001s0001, Cagra.0001s0004, Cagra.0003s0007, Cagra.0003s0014, Cagra.0003s0033, Cagra.0004s0027, Cagra.0005s0009, Cagra.0007s0042, Cagra.0007s0046, Cagra.0007s0047, Cagra.0007s0049, Cagra.0007s0053, Cagra.0007s0070, Cagra.0007s0071, Cagra.0007s0072, Cagra.0007s0077, Cagra.0007s0087, Cagra.0007s0094, Cagra.0026s0002, Cagra.0026s0028, Cagra.0026s0033, Cagra.0026s0036, Cagra.0026s0078, Cagra.0027s0015, Cagra.0043s0022,
Cagra.0050s0015, Cagra.0050s0023, Cagra.0050s0029, Cagra.0050s0030, Cagra.0050s0041, Cagra.0050s0048, Cagra.0050s0052, Cagra.0050s0059, Cagra.0050s0069, Cagra.0050s0071, Cagra.0050s0104, Cagra.0050s0115, Cagra.0050s0116, Cagra.0050s0124, Cagra.0050s0133, Cagra.0050s0135, Cagra.0053s0007, Cagra.0053s0008, Cagra.0053s0014, Cagra.0062s0027, Cagra.0062s0034, Cagra.0062s0035, Cagra.0062s0036, Cagra.0077s0006, Cagra.0077s0009,
Cagra.0077s0016, Cagra.0080s0008, Cagra.0083s0002, Cagra.0083s0003, Cagra.0083s0006, Cagra.0083s0009, Cagra.0084s0005, Cagra.0084s0027, Cagra.0084s0030, Cagra.0084s0051, Cagra.0084s0070, Cagra.0084s0085, Cagra.0084s0087, Cagra.0084s0088, Cagra.0084s0093, Cagra.0086s0025, Cagra.0086s0031, Cagra.0086s0033, Cagra.0086s0035, Cagra.0086s0042, Cagra.0086s0044, Cagra.0086s0052, Cagra.0086s0055, Cagra.0086s0057, Cagra.0090s0004,
Cagra.0090s0009, Cagra.0090s0017, Cagra.0090s0023, Cagra.0090s0025, Cagra.0094s0026, Cagra.0094s0039, Cagra.0096s0008, Cagra.0096s0012, Cagra.0096s0033, Cagra.0096s0050, Cagra.0096s0065, Cagra.0096s0071, Cagra.0096s0074, Cagra.0096s0082, Cagra.0096s0086, Cagra.0104s0026, Cagra.0110s0006, Cagra.0114s0013, Cagra.0114s0024, Cagra.0114s0027, Cagra.0114s0034, Cagra.0114s0038, Cagra.0114s0040, Cagra.0114s0049, Cagra.0114s0053,
Cagra.0114s0075, Cagra.0114s0076, Cagra.0117s0017, Cagra.0120s0005, Cagra.0123s0002, Cagra.0133s0019, Cagra.0133s0037, Cagra.0133s0041, Cagra.0133s0049, Cagra.0133s0060, Cagra.0133s0071, Cagra.0133s0078, Cagra.0133s0100, Cagra.0133s0101, Cagra.0133s0104, Cagra.0133s0105, Cagra.0147s0044, Cagra.0147s0050, Cagra.0147s0071, Cagra.0147s0072, Cagra.0149s0006, Cagra.0154s0003, Cagra.0154s0010, Cagra.0154s0020, Cagra.0154s0023,
Cagra.0158s0002, Cagra.0167s0009, Cagra.0167s0010, Cagra.0179s0004, Cagra.0179s0008, Cagra.0179s0019, Cagra.0179s0023, Cagra.0179s0027, Cagra.0179s0038, Cagra.0179s0041, Cagra.0202s0026, Cagra.0202s0031, Cagra.0202s0034, Cagra.0202s0038, Cagra.0202s0056, Cagra.0202s0061, Cagra.0202s0062, Cagra.0202s0063, Cagra.0205s0009, Cagra.0216s0018, Cagra.0216s0035, Cagra.0228s0010, Cagra.0228s0030, Cagra.0228s0033, Cagra.0228s0035,
Cagra.0239s0004, Cagra.0239s0009, Cagra.0239s0022, Cagra.0239s0031, Cagra.0239s0033, Cagra.0239s0037, Cagra.0239s0056, Cagra.0239s0069, Cagra.0244s0004, Cagra.0248s0008, Cagra.0248s0009, Cagra.0248s0015, Cagra.0248s0020, Cagra.0248s0041, Cagra.0248s0078, Cagra.0248s0089, Cagra.0248s0112, Cagra.0248s0114, Cagra.0248s0121, Cagra.0248s0125, Cagra.0255s0002, Cagra.0255s0033, Cagra.0255s0042, Cagra.0257s0003, Cagra.0263s0008,
Cagra.0263s0018, Cagra.0263s0020, Cagra.0263s0022, Cagra.0263s0023, Cagra.0263s0025, Cagra.0265s0003, Cagra.0268s0018, Cagra.0277s0001, Cagra.0277s0004, Cagra.0277s0005, Cagra.0277s0010, Cagra.0277s0012, Cagra.0277s0013, Cagra.0277s0014, Cagra.0277s0015, Cagra.0288s0008, Cagra.0301s0041, Cagra.0301s0043, Cagra.0301s0056, Cagra.0301s0058, Cagra.0301s0081, Cagra.0301s0096, Cagra.0316s0029, Cagra.0316s0033, Cagra.0316s0034,
Cagra.0316s0036, Cagra.0316s0061, Cagra.0316s0065, Cagra.0316s0070, Cagra.0334s0020, Cagra.0338s0001, Cagra.0338s0002, Cagra.0338s0022, Cagra.0342s0005, Cagra.0342s0006, Cagra.0342s0014, Cagra.0342s0025, Cagra.0342s0027, Cagra.0342s0051, Cagra.0352s0023, Cagra.0352s0031, Cagra.0355s0003, Cagra.0380s0016, Cagra.0380s0017, Cagra.0380s0028, Cagra.0380s0048, Cagra.0380s0051, Cagra.0380s0066, Cagra.0380s0073, Cagra.0380s0074,
Cagra.0380s0076, Cagra.0380s0079, Cagra.0380s0088, Cagra.0381s0008, Cagra.0389s0010, Cagra.0402s0004, Cagra.0402s0006, Cagra.0402s0014, Cagra.0402s0020, Cagra.0402s0022, Cagra.0402s0023, Cagra.0402s0030, Cagra.0402s0035, Cagra.0402s0040, Cagra.0402s0042, Cagra.0402s0083, Cagra.0404s0002, Cagra.0404s0010, Cagra.0410s0003, Cagra.0410s0010, Cagra.0417s0007, Cagra.0417s0014, Cagra.0418s0007, Cagra.0418s0010, Cagra.0418s0013,
Cagra.0418s0015, Cagra.0418s0016, Cagra.0418s0017, Cagra.0427s0008, Cagra.0427s0010, Cagra.0427s0015, Cagra.0430s0007, Cagra.0430s0019, Cagra.0430s0032, Cagra.0430s0056, Cagra.0430s0058, Cagra.0430s0059, Cagra.0434s0015, Cagra.0434s0023, Cagra.0434s0040, Cagra.0434s0041, Cagra.0434s0052, Cagra.0434s0053, Cagra.0434s0067, Cagra.0444s0005, Cagra.0445s0005, Cagra.0448s0027, Cagra.0448s0032, Cagra.0448s0048, Cagra.0450s0012,
Cagra.0450s0022, Cagra.0450s0032, Cagra.0454s0013, Cagra.0454s0014, Cagra.0456s0001, Cagra.0456s0004, Cagra.0456s0006, Cagra.0483s0009, Cagra.0483s0017, Cagra.0483s0046, Cagra.0483s0047, Cagra.0483s0048, Cagra.0483s0058, Cagra.0483s0059, Cagra.0483s0065, Cagra.0483s0070, Cagra.0483s0072, Cagra.0483s0087, Cagra.0483s0090, Cagra.0487s0002, Cagra.0493s0016, Cagra.0495s0018, Cagra.0495s0036, Cagra.0495s0037, Cagra.0495s0056,
Cagra.0495s0057, Cagra.0495s0061, Cagra.0495s0062, Cagra.0495s0065, Cagra.0495s0067, Cagra.0495s0069, Cagra.0509s0003, Cagra.0534s0044, Cagra.0537s0004, Cagra.0537s0015, Cagra.0537s0016, Cagra.0537s0020, Cagra.0537s0023, Cagra.0537s0027, Cagra.0537s0028, Cagra.0542s0016, Cagra.0542s0031, Cagra.0542s0058, Cagra.0549s0001, Cagra.0549s0002, Cagra.0551s0008, Cagra.0551s0020, Cagra.0551s0036, Cagra.0551s0039, Cagra.0558s0001,
Cagra.0558s0003, Cagra.0558s0007, Cagra.0558s0013, Cagra.0562s0013, Cagra.0562s0019, Cagra.0562s0034, Cagra.0566s0002, Cagra.0567s0002, Cagra.0567s0020, Cagra.0568s0011, Cagra.0568s0012, Cagra.0568s0014, Cagra.0568s0045, Cagra.0568s0046, Cagra.0568s0054, Cagra.0568s0078, Cagra.0568s0079, Cagra.0568s0110, Cagra.0568s0155, Cagra.0568s0158, Cagra.0568s0175, Cagra.0568s0196, Cagra.0568s0201, Cagra.0568s0202, Cagra.0568s0205,
Cagra.0568s0220, Cagra.0568s0224, Cagra.0568s0234, Cagra.0569s0004, Cagra.0570s0004, Cagra.0570s0010, Cagra.0570s0021, Cagra.0570s0033, Cagra.0570s0043, Cagra.0570s0048, Cagra.0578s0014, Cagra.0578s0023, Cagra.0578s0044, Cagra.0578s0054, Cagra.0578s0079, Cagra.0578s0080, Cagra.0578s0092, Cagra.0594s0009, Cagra.0596s0003, Cagra.0596s0008, Cagra.0596s0021, Cagra.0596s0038, Cagra.0605s0006, Cagra.0605s0013, Cagra.0605s0024,
Cagra.0605s0026, Cagra.0605s0032, Cagra.0605s0036, Cagra.0605s0037, Cagra.0605s0105, Cagra.0605s0107, Cagra.0605s0109, Cagra.0608s0009, Cagra.0608s0013, Cagra.0609s0004, Cagra.0609s0005, Cagra.0612s0017, Cagra.0612s0022, Cagra.0612s0049, Cagra.0612s0076, Cagra.0612s0079, Cagra.0612s0087, Cagra.0612s0088, Cagra.0612s0093, Cagra.0612s0105, Cagra.0613s0002, Cagra.0618s0006, Cagra.0618s0007, Cagra.0622s0001, Cagra.0622s0004,
Cagra.0629s0023, Cagra.0631s0007, Cagra.0635s0010, Cagra.0635s0014, Cagra.0635s0031, Cagra.0639s0002, Cagra.0645s0001, Cagra.0645s0021, Cagra.0645s0024, Cagra.0647s0003, Cagra.0664s0004, Cagra.0664s0005, Cagra.0664s0025, Cagra.0664s0026, Cagra.0664s0054, Cagra.0664s0057, Cagra.0664s0062, Cagra.0666s0011, Cagra.0666s0014, Cagra.0666s0019, Cagra.0666s0025, Cagra.0666s0031, Cagra.0666s0037, Cagra.0666s0043, Cagra.0682s0002,
Cagra.0682s0004, Cagra.0683s0005, Cagra.0683s0008, Cagra.0684s0022, Cagra.0684s0025, Cagra.0686s0007, Cagra.0686s0009, Cagra.0686s0021, Cagra.0686s0029, Cagra.0686s0031, Cagra.0686s0032, Cagra.0686s0057, Cagra.0686s0060, Cagra.0686s0076, Cagra.0690s0012, Cagra.0690s0017, Cagra.0690s0025, Cagra.0690s0048, Cagra.0698s0008, Cagra.0698s0009, Cagra.0698s0010, Cagra.0698s0013, Cagra.0698s0015, Cagra.0698s0016, Cagra.0698s0018,
Cagra.0698s0020, Cagra.0698s0021, Cagra.0701s0002, Cagra.0701s0019, Cagra.0701s0023, Cagra.0706s0010, Cagra.0712s0017, Cagra.0712s0018, Cagra.0712s0024, Cagra.0712s0027, Cagra.0712s0039, Cagra.0716s0028, Cagra.0716s0079, Cagra.0716s0084, Cagra.0716s0085, Cagra.0716s0090, Cagra.0736s0019, Cagra.0736s0039, Cagra.0751s0015, Cagra.0751s0023, Cagra.0753s0009, Cagra.0753s0010, Cagra.0753s0012, Cagra.0753s0031, Cagra.0753s0033,
Cagra.0753s0034, Cagra.0753s0041, Cagra.0757s0005, Cagra.0764s0002, Cagra.0779s0009, Cagra.0779s0016, Cagra.0787s0012, Cagra.0796s0021, Cagra.0796s0022, Cagra.0799s0003, Cagra.0799s0014, Cagra.0799s0015, Cagra.0799s0020, Cagra.0799s0022, Cagra.0799s0040, Cagra.0799s0067, Cagra.0799s0081, Cagra.0799s0095, Cagra.0799s0105, Cagra.0804s0010, Cagra.0804s0011, Cagra.0805s0009, Cagra.0805s0012, Cagra.0808s0015, Cagra.0812s0001,
Cagra.0812s0019, Cagra.0812s0026, Cagra.0820s0002, Cagra.0820s0005, Cagra.0821s0005, Cagra.0824s0001, Cagra.0824s0002, Cagra.0824s0026, Cagra.0824s0052, Cagra.0824s0056, Cagra.0824s0057, Cagra.0824s0065, Cagra.0824s0072, Cagra.0824s0073, Cagra.0824s0078, Cagra.0824s0079, Cagra.0824s0081, Cagra.0824s0090, Cagra.0824s0091, Cagra.0824s0092, Cagra.0824s0114, Cagra.0824s0123, Cagra.0834s0002, Cagra.0834s0009, Cagra.0834s0030,
Cagra.0834s0051, Cagra.0844s0008, Cagra.0844s0014, Cagra.0844s0015, Cagra.0844s0023, Cagra.0844s0024, Cagra.0844s0029, Cagra.0844s0031, Cagra.0846s0001, Cagra.0846s0009, Cagra.0846s0021, Cagra.0853s0006, Cagra.0853s0007, Cagra.0860s0001, Cagra.0860s0002, Cagra.0860s0003, Cagra.0860s0014, Cagra.0860s0020, Cagra.0860s0023, Cagra.0860s0024, Cagra.0860s0032, Cagra.0876s0008, Cagra.0876s0018, Cagra.0876s0027, Cagra.0876s0030,
Cagra.0876s0035, Cagra.0878s0005, Cagra.0878s0007, Cagra.0884s0007, Cagra.0884s0014, Cagra.0888s0015, Cagra.0888s0035, Cagra.0891s0016, Cagra.0891s0017, Cagra.0891s0027, Cagra.0891s0028, Cagra.0891s0057, Cagra.0891s0058, Cagra.0891s0067, Cagra.0891s0069, Cagra.0891s0087, Cagra.0891s0090, Cagra.0891s0095, Cagra.0891s0096, Cagra.0891s0097, Cagra.0894s0004, Cagra.0894s0005, Cagra.0897s0019, Cagra.0897s0020, Cagra.0897s0023,
Cagra.0897s0028, Cagra.0897s0074, Cagra.0897s0079, Cagra.0897s0090, Cagra.0897s0091, Cagra.0906s0013, Cagra.0909s0008, Cagra.0909s0012, Cagra.0909s0017, Cagra.0914s0002, Cagra.0914s0005, Cagra.0914s0021, Cagra.0917s0007, Cagra.0917s0010, Cagra.0917s0011, Cagra.0917s0037, Cagra.0917s0046, Cagra.0917s0052, Cagra.0917s0057, Cagra.0917s0058, Cagra.0917s0072, Cagra.0922s0006, Cagra.0922s0011, Cagra.0925s0010, Cagra.0925s0014,
Cagra.0925s0021, Cagra.0925s0023, Cagra.0925s0029, Cagra.0925s0056, Cagra.0925s0063, Cagra.0925s0066, Cagra.0925s0067, Cagra.0925s0073, Cagra.0926s0007, Cagra.0926s0008, Cagra.0926s0013, Cagra.0926s0024, Cagra.0926s0026, Cagra.0926s0029, Cagra.0926s0041, Cagra.0926s0052, Cagra.0926s0065, Cagra.0926s0071, Cagra.0926s0072, Cagra.0926s0075, Cagra.0926s0088, Cagra.0926s0095, Cagra.0926s0111, Cagra.0926s0112, Cagra.0926s0117,
Cagra.0932s0005, Cagra.0932s0012, Cagra.0946s0002, Cagra.0946s0041, Cagra.0952s0002, Cagra.0952s0003, Cagra.0990s0010, Cagra.0993s0024, Cagra.0993s0057, Cagra.0993s0060, Cagra.0993s0065, Cagra.0993s0073, Cagra.0993s0099, Cagra.0993s0111, Cagra.0993s0113, Cagra.0993s0116, Cagra.0993s0119, Cagra.0998s0001, Cagra.0998s0004, Cagra.10015s0001, Cagra.1004s0006, Cagra.10085s0001, Cagra.1008s0004, Cagra.1013s0005, Cagra.1013s0014,
Cagra.1013s0018, Cagra.1013s0020, Cagra.1013s0024, Cagra.1013s0038, Cagra.1013s0042, Cagra.1013s0043, Cagra.1013s0048, Cagra.1013s0056, Cagra.10175s0007, Cagra.10198s0002, Cagra.10198s0003, Cagra.10221s0003, Cagra.10221s0022, Cagra.10277s0001, Cagra.10277s0005, Cagra.10304s0013, Cagra.10304s0015, Cagra.10304s0026, Cagra.1033s0006, Cagra.1036s0010, Cagra.1036s0014, Cagra.1036s0022, Cagra.1036s0030, Cagra.1036s0035, Cagra.1036s0046,
Cagra.1036s0049, Cagra.1036s0067, Cagra.10399s0003, Cagra.10399s0004, Cagra.10399s0006, Cagra.10427s0001, Cagra.10427s0014, Cagra.10427s0015, Cagra.10427s0016, Cagra.10427s0017, Cagra.10427s0020, Cagra.10427s0027, Cagra.1043s0012, Cagra.1043s0013, Cagra.1043s0039, Cagra.10510s0013, Cagra.1062s0001, Cagra.1062s0003, Cagra.1062s0015, Cagra.1062s0027, Cagra.1062s0028, Cagra.1062s0049, Cagra.1062s0059, Cagra.10664s0001, Cagra.1078s0005,
Cagra.1078s0018, Cagra.1080s0004, Cagra.1080s0010, Cagra.1080s0011, Cagra.1080s0019, Cagra.10840s0004, Cagra.10840s0014, Cagra.10840s0019, Cagra.10840s0023, Cagra.1085s0002, Cagra.1085s0015, Cagra.1085s0028, Cagra.1085s0039, Cagra.1085s0041, Cagra.1085s0051, Cagra.1085s0060, Cagra.1085s0071, Cagra.1085s0072, Cagra.1085s0085, Cagra.1090s0002, Cagra.10957s0002, Cagra.10957s0003, Cagra.1103s0008, Cagra.1111s0006, Cagra.1111s0013,
Cagra.1111s0019, Cagra.1111s0027, Cagra.1111s0030, Cagra.1111s0035, Cagra.1111s0036, Cagra.1113s0009, Cagra.11216s0005, Cagra.11216s0006, Cagra.11220s0005, Cagra.1125s0007, Cagra.1125s0016, Cagra.11302s0003, Cagra.1131s0007, Cagra.1131s0027, Cagra.1148s0012, Cagra.1148s0013, Cagra.11502s0001, Cagra.1150s0006, Cagra.11546s0014, Cagra.1157s0007, Cagra.1157s0011, Cagra.1157s0030, Cagra.11598s0001, Cagra.11598s0008, Cagra.11598s0009,
Cagra.11598s0010, Cagra.11649s0002, Cagra.1183s0003, Cagra.1189s0008, Cagra.1189s0009, Cagra.1189s0049, Cagra.1189s0051, Cagra.11928s0001, Cagra.1194s0071, Cagra.1194s0072, Cagra.1194s0073, Cagra.1195s0012, Cagra.1195s0014, Cagra.1195s0016, Cagra.1195s0022, Cagra.1202s0001, Cagra.1202s0005, Cagra.1202s0010, Cagra.1202s0011, Cagra.12076s0005, Cagra.12076s0011, Cagra.12076s0013, Cagra.1209s0006, Cagra.1209s0014, Cagra.12206s0004,
Cagra.12215s0001, Cagra.1225s0006, Cagra.1225s0007, Cagra.1225s0041, Cagra.1225s0042, Cagra.1225s0076, Cagra.1225s0077, Cagra.1225s0086, Cagra.1225s0090, Cagra.1225s0091, Cagra.1225s0092, Cagra.1225s0100, Cagra.1225s0118, Cagra.1226s0001, Cagra.1226s0011, Cagra.1226s0015, Cagra.1226s0039, Cagra.1226s0049, Cagra.1226s0061, Cagra.1226s0072, Cagra.1226s0075, Cagra.1226s0086, Cagra.1226s0090, Cagra.1226s0091, Cagra.1226s0092,
Cagra.1226s0102, Cagra.1226s0106, Cagra.1232s0015, Cagra.1255s0001, Cagra.1255s0004, Cagra.12562s0001, Cagra.12562s0005, Cagra.1261s0003, Cagra.1261s0010, Cagra.1262s0002, Cagra.1262s0023, Cagra.1262s0024, Cagra.1262s0027, Cagra.1268s0006, Cagra.1268s0007, Cagra.1268s0020, Cagra.1268s0025, Cagra.1268s0029, Cagra.1300s0002, Cagra.1300s0008, Cagra.13056s0001, Cagra.13056s0003, Cagra.13056s0010, Cagra.1305s0004, Cagra.1305s0020,
Cagra.13170s0002, Cagra.13170s0009, Cagra.1317s0003, Cagra.1317s0010, Cagra.1317s0012, Cagra.1317s0018, Cagra.1317s0037, Cagra.1317s0061, Cagra.1317s0071, Cagra.1317s0079, Cagra.1336s0026, Cagra.1336s0028, Cagra.13389s0002, Cagra.13389s0004, Cagra.13389s0010, Cagra.13389s0011, Cagra.13406s0004, Cagra.1360s0002, Cagra.13611s0002, Cagra.13611s0003, Cagra.1361s0005, Cagra.1361s0016, Cagra.1361s0024, Cagra.1361s0032, Cagra.1361s0033,
Cagra.1361s0054, Cagra.1361s0064, Cagra.1361s0067, Cagra.1365s0001, Cagra.1365s0002, Cagra.1365s0010, Cagra.1365s0011, Cagra.1365s0033, Cagra.1365s0034, Cagra.1365s0045, Cagra.1365s0048, Cagra.1365s0066, Cagra.1365s0080, Cagra.1365s0107, Cagra.1365s0122, Cagra.1365s0125, Cagra.1365s0126, Cagra.1365s0127, Cagra.1372s0004, Cagra.1372s0005, Cagra.1372s0009, Cagra.1372s0018, Cagra.13768s0012, Cagra.13768s0013, Cagra.13768s0014,
Cagra.13768s0015, Cagra.1378s0001, Cagra.1383s0008, Cagra.1383s0019, Cagra.1383s0021, Cagra.1383s0024, Cagra.1383s0026, Cagra.1383s0027, Cagra.1383s0032, Cagra.1383s0033, Cagra.1383s0034, Cagra.1383s0037, Cagra.1383s0047, Cagra.1383s0058, Cagra.1383s0074, Cagra.1383s0084, Cagra.1390s0019, Cagra.1390s0020, Cagra.1390s0028, Cagra.1390s0029, Cagra.1393s0001, Cagra.13960s0005, Cagra.1398s0015, Cagra.1398s0021, Cagra.1398s0028
